Organism: Citrobacter telavivensis. Proteins placed by automatic annotation (unreviewed entries).

Sub-pathway: D-glyceraldehyde 3-phosphate and pyruvate from D-galactonate
Step 1 of 3: galactonate dehydratase (EC 4.2.1.6). Genes: dgoD (GBB84_13960, A0A6L5EBQ3)
  D-galactonate = 2-dehydro-3-deoxy-D-galactonate + H2O [RHEA:18649]

Pathway: D-galactonate degradation (carbohydrate acid metabolism) in Citrobacter telavivensis.
